Organism: Natronococcus pandeyae. Proteins placed by automatic annotation (unreviewed entries).

Sub-pathway: (R)-mevalonate from acetyl-CoA
Step 3 of 3: hydroxymethylglutaryl-CoA reductase (NADPH) (EC 1.1.1.34). Genes: hmgA (CV102_00075, A0A8J8Q726)
  (R)-mevalonate + 2 NADP(+) + CoA = (3S)-3-hydroxy-3-methylglutaryl-CoA + 2 NADPH + 2 H(+) [RHEA:15989]

Pathway: (R)-mevalonate biosynthesis (metabolic intermediate biosynthesis) in Natronococcus pandeyae.
